Organism: Vaccinium macrocarpon
Source: MapMan bin assignment (PLAZA 5.0)

Genes assigned to this bin (3):
- vmacro02449
- vmacro08169
- vmacro06650

MapMan bin: Protein biosynthesis > ribosome biogenesis > large ribosomal subunit (LSU) > LSU proteome > component RPL22
Identifier: 17.1.2.1.22
Parent bin: Protein biosynthesis > ribosome biogenesis > large ribosomal subunit (LSU) > LSU proteome
